Organism: Tripterygium wilfordii
Source: MapMan bin assignment (PLAZA 5.0)

Genes assigned to this bin (1):
- TWI38G1826

MapMan bin: Photosynthesis > photophosphorylation > chlororespiration > NADH dehydrogenase-like (NDH) complex > assembly and maintenance > ndhA-specific mRNA splicing factor
Identifier: 1.1.8.1.6.1
Parent bin: Photosynthesis > photophosphorylation > chlororespiration > NADH dehydrogenase-like (NDH) complex > assembly and maintenance
